L-isoleucine biosynthesis in Caballeronia hypogeia

Class: Amino-acid biosynthesis. Proteins placed by automatic annotation (unreviewed entries).

Sub-pathway: 2-oxobutanoate from L-threonine
Step 1 of 1: threonine ammonia-lyase (EC 4.3.1.19). Genes: ilvA (AWB79_00208, A0A157Z3Q2)
  L-threonine = 2-oxobutanoate + NH4(+) [RHEA:22108]

Sub-pathway: L-isoleucine from 2-oxobutanoate
Step 1 of 4: acetolactate synthase (EC 2.2.1.6). Genes: AWB79_02958 (A0A158AYL9), AWB79_02959 (A0A158AZ63)
  2 pyruvate + H(+) = (2S)-2-acetolactate + CO2 [RHEA:25249]
Step 2 of 4: ketol-acid reductoisomerase (NADP(+)) (EC 1.1.1.86); ketol-acid reductoisomerase [NAD(P)(+)] (EC 1.1.1.383). Genes: ilvC (AWB79_02957, A0A158AZF8)
  (2R)-2,3-dihydroxy-3-methylbutanoate + NADP(+) = (2S)-2-acetolactate + NADPH + H(+) [RHEA:22068]
  (2R,3R)-2,3-dihydroxy-3-methylpentanoate + NADP(+) = (S)-2-ethyl-2-hydroxy-3-oxobutanoate + NADPH + H(+) [RHEA:13493]
Step 3 of 4: dihydroxy-acid dehydratase (EC 4.2.1.9). Genes: ilvD (AWB79_01676, A0A157ZZ39)
  (2R)-2,3-dihydroxy-3-methylbutanoate = 3-methyl-2-oxobutanoate + H2O [RHEA:24809]
  (2R,3R)-2,3-dihydroxy-3-methylpentanoate = (S)-3-methyl-2-oxopentanoate + H2O [RHEA:27694]
Step 3 of 4: dihydroxy-acid dehydratase (EC 4.2.1.9). Genes: ilvD (AWB79_06910, A0A158DH98)
  (2R,3R)-2,3-dihydroxy-3-methylpentanoate = (S)-3-methyl-2-oxopentanoate + H2O [RHEA:27694]
  (2R)-2,3-dihydroxy-3-methylbutanoate = 3-methyl-2-oxobutanoate + H2O [RHEA:24809]
Step 4 of 4: branched-chain-amino-acid transaminase (EC 2.6.1.42). Genes: ilvE (AWB79_00030, A0A157Z0H3)
  L-isoleucine + 2-oxoglutarate = (S)-3-methyl-2-oxopentanoate + L-glutamate [RHEA:24801]
  L-leucine + 2-oxoglutarate = 4-methyl-2-oxopentanoate + L-glutamate [RHEA:18321]
  L-valine + 2-oxoglutarate = 3-methyl-2-oxobutanoate + L-glutamate [RHEA:24813]
Step 4 of 4: branched-chain-amino-acid transaminase (EC 2.6.1.42). Genes: AWB79_04333 (A0A158BVV4)
  L-valine + 2-oxoglutarate = 3-methyl-2-oxobutanoate + L-glutamate [RHEA:24813]
  L-leucine + 2-oxoglutarate = 4-methyl-2-oxopentanoate + L-glutamate [RHEA:18321]
  L-isoleucine + 2-oxoglutarate = (S)-3-methyl-2-oxopentanoate + L-glutamate [RHEA:24801]
